MapMan bin: Cell cycle organisation > organellar DNA replication > RNA primer removal > plastidial RNA exonuclease
Species: Pisum sativum
Database: MapMan bin assignment (PLAZA 5.0)
Identifier: 13.5.6.1
Parent bin: Cell cycle organisation > organellar DNA replication > RNA primer removal

Genes assigned to this bin (1):
- Psat1g098600
